Gut microbiome atlas model msp_1501: Reactions with no subsystem (part 2 of 2)
Organism: unclassified Lachnospiraceae (metagenomic species pangenome msp_1501)
362 reactions.

reaction | equation | compartment | EC | gene rule | PMID
tetradecanoyl-ACP:[acyl-carrier-protein] transferase | CoA + Myristoyl-ACP <-> Myristoyl-CoA + ACP | cytosol | 2.3.1.1 | - | -
G3POA_BS | Glycerol-3-phosphate + 0.1 Palmitoyl-CoA + 0.03 strcoa + 0.03 Myristoyl-CoA + 0.07 fa11coa + 0.17 fa12coa + 0.01 fa1coa + 0.2 fa3coa + 0.34 fa4coa + 0.05 fa6coa <-> CoA + 0.01 1ag3p_BS | cytosol | 2.3.1.15 | - | -
glycerol-3-phosphate O-acyltransferase | Glycerol-3-phosphate + 0.1 Palmitoyl-CoA + 0.03 strcoa + 0.03 Myristoyl-CoA + 0.07 Iso-C17:0 CoA + 0.17 Anteiso-C17:0 CoA + 0.01 Iso-C14:0 CoA + 0.2 Iso-C15:0 CoA + 0.34 Anteiso-C15:0 CoA + 0.05 Iso-C16:0 CoA <-> CoA + 0.01 1ag3p_BS | cytosol | 2.3.1.15 | - | -
myristoyl-glycerol-3-phosphate O-acyltransferase | Glycerol-3-phosphate + Myristoyl-CoA -> CoA + 1-tetradecanoyl-sn-glycerol 3-phosphate | cytosol | 2.3.1.15 | - | -
1-tetradecanoyl-sn-glycerol 3-phosphate O-acyltransferase (n-C14:0) | Myristoyl-ACP + 1-tetradecanoyl-sn-glycerol 3-phosphate -> ACP + 1,2-ditetradecanoyl-sn-glycerol 3-phosphate | cytosol | 2.3.1.51 | - | -
1-tetradec-7-enoyl-sn-glycerol 3-phosphate O-acyltransferase (n-C14:1) | Tetradecenoyl-ACP + 1-tetradec-7-enoyl-sn-glycerol 3-phosphate <-> ACP + 1,2-ditetradec-7-enoyl-sn-glycerol 3-phosphate | cytosol | 2.3.1.51 | - | -
1-octadec-7-enoyl-sn-glycerol 3-phosphate O-acyltransferase (n-C18:1) | Octadecenoyl-ACP + 1-octadec-11-enoyl-sn-glycerol 3-phosphate <-> ACP + 1,2-dioctadec-11-enoyl-sn-glycerol 3-phosphate | cytosol | 2.3.1.51 | - | -
glycerol-3-phosphate acyltransferase (C14:1) | Glycerol-3-phosphate + Tetradecenoyl-ACP <-> ACP + 1-tetradec-7-enoyl-sn-glycerol 3-phosphate | cytosol | 2.3.1.15 | - | -
glycerol-3-phosphate acyltransferase (C18:1) | Glycerol-3-phosphate + Octadecenoyl-ACP <-> ACP + 1-octadec-11-enoyl-sn-glycerol 3-phosphate | cytosol | 2.3.1.15 | - | -
myristoyl-1-acylglycerol-3-phosphate O-acyltransferase | Myristoyl-CoA + 1-tetradecanoyl-sn-glycerol 3-phosphate -> CoA + 1,2-ditetradecanoyl-sn-glycerol 3-phosphate | cytosol | 2.3.1.51 | - | -
Chloride:hydrogen-peroxide oxidoreductase | H2O2 + 2 Cl- + 2 RH <-> 2 H2O + 2 RCl | cytosol | 1.11.1.10 | - | -
Dinucleotide nucleotidohydrolase | H2O + Dinucleotide -> 2 Mononucleotide | cytosol | 3.6.1.9 | - | -
rxn05778 | NADH + NH3 + 2-Oxo acid -> H2O + NAD + alpha-Amino acid | cytosol | 1.4.1.1, 1.4.1.2, 1.4.1.3, 1.4.1.4, 1.4.1.5, 1.4.1.7, 1.4.1.8, 1.4.1.9, 1.4.1.10, 1.4.1.12, 1.4.1.15, 1.4.1.19, 1.4.1.20 | - | -
rxn05779 | NADPH + NH3 + 2-Oxo acid -> H2O + NADP + alpha-Amino acid | cytosol | 1.4.1.1, 1.4.1.2, 1.4.1.3, 1.4.1.4, 1.4.1.5, 1.4.1.7, 1.4.1.8, 1.4.1.9, 1.4.1.10, 1.4.1.12, 1.4.1.15, 1.4.1.19, 1.4.1.20 | - | -
3-Acylpyruvate acylhydrolase | H2O + 3-Acylpyruvate -> Pyruvate + Carboxylic acid + H+ | cytosol | 3.7.1.5 | - | -
Secondary_alcohol:NAD+ oxidoreductase | NADH + H+ + Ketone -> NAD + Secondary alcohol | cytosol | 1.1.1.1 | - | -
Dethiobiotin:sulfur sulfurtransferase | 2 S-Adenosyl-L-methionine + S + Dethiobiotin -> 2 L-Methionine + BIOT + 2 5'-Deoxyadenosine | cytosol | 2.8.1.6 | - | -
Formate acetyltransferase-glycine | S-Adenosyl-L-methionine + Dihydroflavodoxin + [Formate C-acetyltransferase]-glycine <-> L-Methionine + 5'-Deoxyadenosine + Flavodoxin semiquinone + [Formate C-acetyltransferase]-glycin-2-yl radical | cytosol | 1.97.1.4 | - | -
L-methionine:thioredoxin-disulfide S-oxidoreductase | H2O + L-Methionine + trdox <-> trdrd + L-Methionine (S)-S-oxide | cytosol | 1.8.4.11, 1.8.4.13 | - | -
cysteine synthase (Thiosulfate) | H2S2O3 + O-Acetyl-L-serine + trdrd -> Acetate + Sulfite + L-Cysteine + trdox | cytosol | 4.2.99.8, 2.5.1.47, 2.5.1.49 | - | -
peptide-L-methionine:thioredoxin-disulfide S-oxidoreductase | H2O + trdox + Peptide-L-methionine <-> trdrd + Peptide-L-methionine (S)-S-oxide | cytosol | 1.8.4.11 | - | -
2'-Deoxyribonucleoside triphosphate:oxydized-thioredoxin | Ribonucleoside triphosphate + trdrd -> H2O + 2'-Deoxyribonucleoside triphosphate + trdox | cytosol | 1.17.4.2 | - | -
peptide-methionine:thioredoxin-disulfide S-oxidoreductase | H2O + trdox + Peptide-L-methionine <-> trdrd + Peptide-L-methionine (R)-S-oxide | cytosol | 1.8.4.12 | - | -
L-Histidinal:NAD+ oxidoreductase | 2 NADH + H+ + L-Histidine -> H2O + 2 NAD + L-Histidinal | cytosol | 1.1.1.23 | - | -
triacylglycerol acylhydrolase | H2O + Triglyceride -> Carboxylic acid + H+ + 1,2-Diacyl-sn-glycerol | cytosol | 3.1.1.3, 3.1.1.34, 3.1.1.79 | - | -
1,2-Diacyl-sn-glycerol acylhydrolase | H2O + 1,2-Diacyl-sn-glycerol -> Carboxylic acid + H+ + 2-Glyceride | cytosol | 3.1.1.3 | - | -
acyl-[acyl-carrier-protein]:NAD+ oxidoreductase | NADH + H+ + trans-2,3-Dehydroacyl-[acyl-carrier protein] -> NAD + Acyl-[acyl-carrier protein] | cytosol | 1.3.1.9 | - | -
NADH:ubiquinone oxidoreductase | NADH + H+ + Q -> NAD + QH2 | cytosol | 1.6.5.3 | - | -
UDP-N-acetyl-D-glucosamine:phosphatidylinositol | UDP-N-acetylglucosamine + 1-Phosphatidyl-myo-inositol <-> UDP + N-Acetyl-D-glucosaminylphosphatidylinositol | cytosol | 2.4.1.198 | - | -
rxn06285 | S-Adenosyl-L-methionine + DNA adenine -> S-Adenosyl-homocysteine + H+ + DNA 6-methylaminopurine | cytosol | 2.1.1.72 | - | -
tRNA-uridine uracilmutase | tRNA uridine -> tRNA pseudouridine | cytosol | 5.4.99.12 | - | -
alpha-L-fucoside fucohydrolase | H2O + alpha-L-Fucoside -> Alcohol + L-Fucose | cytosol | 3.2.1.51 | - | -
S-Adenosyl-L-methionine:unsaturated-phospholipid methyltransferase | S-Adenosyl-L-methionine + Phospholipid olefinic fatty acid -> S-Adenosyl-homocysteine + H+ + Phospholipid cyclopropane fatty acid | cytosol | 2.1.1.79 | - | -
rxn06394 | H2O + GM3 -> Neu5Ac + LacCer | cytosol | 3.2.1.18 | - | -
tRNA-guanine:queuine tRNA-ribosyltransferase | Base Q + tRNA guanine -> H+ + Guanine + tRNA queuine | cytosol | 2.4.2.29 | - | -
Monoamide of a dicarboxylic acid amidohydrolase | H2O + Monoamide of a dicarboxylic acid -> NH3 + Dicarboxylate | cytosol | 3.5.1.3 | - | -
Monocarboxylic acid amide amidohydrolase | H2O + Monocarboxylic acid amide -> NH3 + Carboxylic acid | cytosol | 3.5.1.4 | - | -
NADH:protein-disulfide oxidoreductase | NAD + Protein dithiol -> NADH + H+ + Protein disulfide | cytosol | 1.8.1.8 | - | -
NADPH:protein-disulfide oxidoreductase | NADP + Protein dithiol <-> NADPH + H+ + Protein disulfide | cytosol | 1.8.1.8 | - | -
UDPglucose:poly(glycerol-phosphate) alpha-D-glucosyltransferase | UDP-glucose + (Glycerophosphate)n <-> UDP + alpha-D-Glucosylpoly(glycerol phosphate) | cytosol | 2.4.1.52 | - | -
Aminoacyl-tRNA aminoacylhydrolase | H2O + N-Substituted aminoacyl-tRNA -> H+ + tRNA + N-Substituted amino acid | cytosol | 3.1.1.29 | - | -
Digalactosyl-diacylglycerol galactohydrolase | H2O + DGDG -> Galactose + MGDG | cytosol | 3.2.1.22 | - | -
UDP-N-acetyl-D-glucosamine:N-acetyl-D-glucosaminyl diphosphodolichol | UDP-N-acetylglucosamine + N-Acetyl-D-glucosaminyldiphosphodolichol <-> UDP + Chitobiosyldiphosphodolichol | cytosol | 2.4.1.141 | - | -
rxn06760 | H2O + GD1a -> Neu5Ac + GM1 | cytosol | 3.2.1.18 | - | -
D-Galactosyl-N-acetyl-D-galactosaminyl-(N-acetylneuraminyl)-D- | H2O + GM1 -> Galactose + GM2 | cytosol | 3.2.1.23 | - | -
rxn06752 | H2O + GM2 -> Neu5Ac + GA2 | cytosol | 3.2.1.18 | - | -
Cyanoglycoside glucohydrolase | H2O + Cyanoglycoside -> D-Glucose + Cyanohydrin | cytosol | 3.2.1.21 | - | -
rxn06889 | cis-3-Chloro-2-propene-1-ol -> 2 H+ + cis-3-Chloroallyl aldehyde | cytosol | 1.1.1.1 | - | -
rubredoxin:superoxide oxidoreductase | 2 H+ + O2- + Reduced rubredoxin <-> H2O2 + Oxidized rubredoxin | cytosol | 1.15.1.2 | - | -
rxn07056 | H2O + Amide -> NH3 + Carboxylic acid | cytosol | 3.5.1.1, 3.5.1.2, 3.5.1.3, 3.5.1.4, 3.5.1.5, 3.5.1.6, 3.5.1.12, 3.5.1.19, 3.5.1.20, 3.5.1.29, 3.5.1.30, 3.5.1.35, 3.5.1.38, 3.5.1.42, 3.5.1.43, 3.5.1.44 | - | -
rxn07059 | NH3 + Amide -> H2O + H+ + Amidines | cytosol | 3.5.3.5, 3.5.3.6, 3.5.3.9, 3.5.3.12, 3.5.3.13 | - | -
alpha-D-glucuronate:N-acetyl-beta-D-galactosaminyl-(1->4)-beta-D- | UDPglucuronate + N-Acetyl-beta-D-galactosaminyl-(1->4)-beta-D- glucuronosylproteoglycan <-> UDP + beta-D-Glucuronosyl-(1->3)-N-acetyl-beta-D-galactosaminyl-(1->4)- beta-D-glucuronosylproteoglycan | cytosol | 2.4.1.226 | - | -
rxn07846 | 2 GTP <-> 2 PPi + cdiGMP | cytosol | 4.6.1.- | - | -
cyclic bis(3->5')diguanylate 3-guanylylhydrolase | H2O + cdiGMP <-> 5'-Phosphoguanylyl(3'->5')guanosine | cytosol | 3.1.4.52 | - | -
3-oxoacyl-[acyl-carrier-protein] reductase (n-C12:1) | NADPH + H+ + 3-oxo-cis-dodec-5-enoyl-[acyl-carrier protein] -> NADP + (R)-3-hydroxy-cis-dodec-5-enoyl-[acyl-carrier protein] | cytosol | 1.1.1.100 | - | -
3-oxoacyl-[acyl-carrier-protein] reductase (n-C14:1) | NADPH + H+ + 3-oxo-cis-myristol-7-eoyl-[acyl-carrier protein] -> NADP + (R)-3-hydroxy-cis-myristol-7-eoyl-[acyl-carrier protein] | cytosol | 1.1.1.100 | - | -
3-oxoacyl-[acyl-carrier-protein] reductase (n-C16:1) | NADPH + H+ + 3-oxo-cis-palm-9-eoyl-[acyl-carrier protein] -> NADP + (R)-3-hydroxy-cis-palm-9-eoyl-[acyl-carrier protein] | cytosol | 1.1.1.100 | - | -
3-oxoacyl-[acyl-carrier-protein] reductase (n-C18:0) | NADPH + H+ + 3-Oxooctadecanoyl-[acyl-carrier protein] -> NADP + R-3-Hydroxyoctadecanoyl-acyl-carrierprotein- | cytosol | 1.1.1.100 | - | -
3-oxoacyl-[acyl-carrier-protein] reductase (n-C18:1) | NADPH + H+ + 3-oxo-cis-vacc-11-enoyl-[acyl-carrier protein] -> NADP + (R)-3-hydroxy-cis-vacc-11-enoyl-[acyl-carrier protein] | cytosol | 1.1.1.100 | - | -
3-oxoacyl-[acyl-carrier-protein] reductase (n-C4:0) | NADPH + H+ + Acetoacetyl-ACP -> NADP + (R)-3-Hydroxyacyl-[acyl-carrier protein] | cytosol | 1.1.1.100 | - | -
Arbutin 6-phosphate glucohydrolase | H2O + Arbutin-6P -> D-glucose-6-phosphate + Quinol | cytosol | 3.2.1.86 | - | -
arsenate reductase | 2 GSH + 2 H+ + Arsenate <-> H2O + Oxidized glutathione + Arsenite | cytosol | 1.20.4.1 | - | -
Biotin synthase | S-Adenosyl-L-methionine + S + Dethiobiotin -> L-Methionine + H+ + BIOT + 5'-Deoxyadenosine | cytosol | 2.8.1.6 | - | -
cyclopropane fatty acid synthase (Phosphatidylglycerol, n-C16:0) | 2 S-Adenosyl-L-methionine + Phosphatidylglycerol dihexadec-9-enoyl -> 2 S-Adenosyl-homocysteine + 2 H+ + cyclopropane phosphatidylglycerol dihexadec-9,10-cyclo-anoyl | cytosol | 2.1.1.79 | - | -
cyclopropane fatty acid synthase (Phosphatidylglycerol, n-C18:0) | 2 S-Adenosyl-L-methionine + Phosphatidylglycerol dioctadec-11-enoyl -> 2 S-Adenosyl-homocysteine + 2 H+ + cyclopropane phosphatidylglycerol dioctadec-11,12-cyclo-anoyl | cytosol | 2.1.1.79 | - | -
diacylglycerol kinase (n-C12:0) | ATP + 1,2-Diacyl-sn-glycerol didodecanoyl -> ADP + 1,2-didodecanoyl-sn-glycerol 3-phosphate | cytosol | 2.7.1.107 | - | -
diacylglycerol kinase (n-C14:0) | ATP + 1,2-Diacyl-sn-glycerol ditetradecanoyl -> ADP + 1,2-ditetradecanoyl-sn-glycerol 3-phosphate | cytosol | 2.7.1.107 | - | -
diacylglycerol kinase (n-C14:1) | ATP + 1,2-Diacyl-sn-glycerol ditetradec-7-enoyl -> ADP + 1,2-ditetradec-7-enoyl-sn-glycerol 3-phosphate | cytosol | 2.7.1.107 | - | -
diacylglycerol kinase (n-C16:0) | ATP + 1,2-Diacyl-sn-glycerol dihexadecanoyl -> ADP + 1,2-dihexadecanoyl-sn-glycerol 3-phosphate | cytosol | 2.7.1.107 | - | -
diacylglycerol kinase (n-C16:1) | ATP + 1,2-Diacyl-sn-glycerol dihexadec-9-enoyl -> ADP + 1,2-dihexadec-9-enoyl-sn-glycerol 3-phosphate | cytosol | 2.7.1.107 | - | -
diacylglycerol kinase (n-C18:0) | ATP + 1,2-Diacyl-sn-glycerol dioctadecanoyl -> ADP + 1,2-dioctadecanoyl-sn-glycerol 3-phosphate | cytosol | 2.7.1.107 | - | -
diacylglycerol kinase (n-C18:1) | ATP + 1,2-Diacyl-sn-glycerol dioctadec-11-enoyl -> ADP + 1,2-dioctadec-11-enoyl-sn-glycerol 3-phosphate | cytosol | 2.7.1.107 | - | -
enoyl-[acyl-carrier-protein] reductase (NADH) (n-C12:1) | NADH + H+ + trans-3-cis-5-dodecenoyl-[acyl-carrier protein] -> NAD + cis-dodec-5-enoyl-[acyl-carrier protein] | cytosol | 1.3.1.9 | - | -
enoyl-[acyl-carrier-protein] reductase (NADH) (n-C14:1) | NADH + H+ + trans-3-cis-7-myristoleoyl-[acyl-carrier protein] -> NAD + Tetradecenoyl-ACP | cytosol | 1.3.1.9 | - | -
enoyl-[acyl-carrier-protein] reductase (NADH) (n-C16:1) | NADH + H+ + trans-3-cis-9-palmitoleoyl-[acyl-carrier protein] -> NAD + Hexadecenoyl-ACP | cytosol | 1.3.1.9 | - | -
1-hexadec-7-enoyl-sn-glycerol 3-phosphate O-acyltransferase (n-C16:1) | Hexadecenoyl-ACP + 1-hexadec-9-enoyl-sn-glycerol 3-phosphate -> ACP + 1,2-dihexadec-9-enoyl-sn-glycerol 3-phosphate | cytosol | 2.3.1.51 | - | -
glycerol-3-phosphate acyltransferase (C16:1) | Glycerol-3-phosphate + Hexadecenoyl-ACP -> ACP + 1-hexadec-9-enoyl-sn-glycerol 3-phosphate | cytosol | 2.3.1.15 | - | -
enoyl-[acyl-carrier-protein] reductase (NADH) (n-C18:0) | NADH + H+ + trans-octadec-2-enoyl-[acyl-carrier protein] -> NAD + Octadecanoyl-ACP | cytosol | 1.3.1.9 | - | -
1-octadecanoyl-sn-glycerol 3-phosphate O-acyltransferase (n-C18:0) | Octadecanoyl-ACP + 1-octadecanoyl-sn-glycerol 3-phosphate -> ACP + 1,2-dioctadecanoyl-sn-glycerol 3-phosphate | cytosol | 2.3.1.51 | - | -
glycerol-3-phosphate acyltransferase (C18:0) | Glycerol-3-phosphate + Octadecanoyl-ACP -> ACP + 1-octadecanoyl-sn-glycerol 3-phosphate | cytosol | 2.3.1.15 | - | -
stearoyl-1-acylglycerol-3-phosphate O-acyltransferase | strcoa + 1-octadecanoyl-sn-glycerol 3-phosphate -> CoA + 1,2-dioctadecanoyl-sn-glycerol 3-phosphate | cytosol | 2.3.1.51 | - | -
enoyl-[acyl-carrier-protein] reductase (NADH) (n-C18:1) | NADH + H+ + trans-3-cis-11-vacceoyl-[acyl-carrier protein] -> NAD + Octadecenoyl-ACP | cytosol | 1.3.1.9 | - | -
glycerol-3-phosphate acyltransferase (C12:0) | Glycerol-3-phosphate + Dodecanoyl-ACP -> ACP + 1-dodecanoyl-sn-glycerol 3-phosphate | cytosol | 2.3.1.15 | - | -
1-tetradecanoyl-sn-glycerol 3-phosphate O-acyltransferase (n-C12:0) | Dodecanoyl-ACP + 1-dodecanoyl-sn-glycerol 3-phosphate -> ACP + 1,2-didodecanoyl-sn-glycerol 3-phosphate | cytosol | 2.3.1.51 | - | -
glycerol-3-phosphate acyltransferase (C14:0) | Glycerol-3-phosphate + Myristoyl-ACP -> ACP + 1-tetradecanoyl-sn-glycerol 3-phosphate | cytosol | 2.3.1.15 | - | -
glycerol-3-phosphate acyltransferase (C16:0) | Glycerol-3-phosphate + Palmitoyl-ACP -> ACP + 1-hexadecanoyl-sn-glycerol 3-phosphate | cytosol | 2.3.1.15 | - | -
1-hexadecanoyl-sn-glycerol 3-phosphate O-acyltransferase (n-C16:0) | Palmitoyl-ACP + 1-hexadecanoyl-sn-glycerol 3-phosphate -> ACP + 1,2-dihexadecanoyl-sn-glycerol 3-phosphate | cytosol | 2.3.1.51 | - | -
palmitoyl-1-acylglycerol-3-phosphate O-acyltransferase | Palmitoyl-CoA + 1-hexadecanoyl-sn-glycerol 3-phosphate -> CoA + 1,2-dihexadecanoyl-sn-glycerol 3-phosphate | cytosol | 2.3.1.51 | - | -
Lysyl-tRNA synthetase | ATP + L-Lysine + H+ + tRNA(Lys) -> PPi + AMP + L-Lysine-tRNA (Lys) | cytosol | 6.1.1.6 | - | -
murein L,D-carboxypeptidase (murein5px4p) (periplasm) | H2O + two disacharide linked murein units, pentapeptide crosslinked tetrapeptide (A2pm->D-ala) (middle of chain) <-> Ala-Ala + two disacharide linked murein units, tripeptide crosslinked tetrapeptide (A2pm->D-ala) (middle of chain) | cytosol | 3.4.17.13 | - | -
murein L,D-carboxypeptidase (murein5p5p) (periplasm) | H2O + two linked disacharide pentapeptide murein units (uncrosslinked, middle of chain) <-> Ala-Ala + two linked disacharide pentapeptide and tripeptide murein units (uncrosslinked, middle of chain) | cytosol | 3.4.17.13 | - | -
5'-nucleotidase (dIMP) | H2O + dIMP -> Phosphate + H+ + Deoxyinosine | cytosol | 3.1.3.5 | - | -
Nucleoside triphosphate tripolyhydrolase | H2O + GTP -> H+ + Guanosine + Triphosphate | cytosol | 3.1.5.1 | - | -
polyphosphate kinase | ATP + Phosphate + H+ <-> ADP + PPi | cytosol | 2.7.4.1 | - | -
UDP-N-acetyl-D-glucosamine pyrophosphohydrolase (periplasm) | H2O + UDP-N-acetylglucosamine -> UMP + N-Acetyl-D-glucosamine1-phosphate | cytosol | 3.6.1.45 | - | -
UDPgalactose pyrophosphohydrolase | H2O + UDP-galactose -> UMP + D-Galactose 1-phosphate | cytosol | 3.6.1.45 | - | -
UDP-D-glucuronate pyrophosphohydrolase (periplasm) | H2O + UDPglucuronate -> UMP + D-Glucuronate 1-phosphate | cytosol | 3.6.1.45 | - | -
1,4-alpha-glucan branching enzyme | Amylose <-> Glycogen | cytosol | 2.4.1.18 | - | -
cpd00155 phosphorylase | Phosphate + H+ + Glycogen <-> Glucose-1-phosphate + glycogen(n-1) | cytosol | 2.4.1.1 | - | -
glycogen phosphorylase | Phosphate + H+ + branching glycogen <-> Glucose-1-phosphate + glycogen(n-1)branch | cytosol | 2.4.1.1 | - | -
glycogen synthase (ADPGlc) | ADPglucose + glycogen(n-1) <-> ADP + Glycogen | cytosol | 2.4.1.21 | - | -
1,4-alpha-glucan branching enzyme (glycogen -> bglycogen) | Glycogen <-> branching glycogen | cytosol | 2.4.1.18 | - | -
glutamate-5-semialdehyde dehydrogenase | NADH + L-Glutamyl 5-phosphate <-> NAD + Phosphate + L-Glutamate5-semialdehyde | cytosol | 1.2.1.41 | - | -
NADH dehydrogenase, mitochondrial | NADH + H+ + Ubiquinone-6 -> NAD + Ubiquinol-6 | cytosol | 1.6.99.3 | - | -
biotin synthase | S + Dethiobiotin -> 2 H+ + BIOT | cytosol | 2.8.1.6 | - | -
4-amino-5-hydroxymethyl-2-methylpyrimidine synthetase | AIR -> Phosphate + Glycolaldehyde + Toxopyrimidine | cytosol | - | - | -
cytosine 5-methyltransferase | S-Adenosyl-L-methionine + Cytosine -> S-Adenosyl-homocysteine + H+ + 5-Methylcytosine | cytosol | 2.1.1.37 | - | -
dihydroxy-acid dehydratase (2,3-dihydroxy-3-methylpentanoate) | 2,3-Dihydroxy-3-methylvalerate -> H2O + (R)-2-Oxo-3-methylpentanoate | cytosol | 4.2.1.9 | - | -
alpha-N-arabinofuranosidase | 2 H2O + Arabinan <-> 3 L-Arabinose | cytosol | 3.2.1.55 | - | -
Salicin 6-phosphate glucohydrolase | H2O + Salicin-6P -> D-glucose-6-phosphate + Saligenin | cytosol | 3.2.1.86 | - | -
xylan 1,4-beta-xylosidase | H2O + 1,4-beta-D-Xylan <-> Xylose | cytosol | 3.2.1.37 | - | -
dCMP deaminase (CMP) | H2O + CMP + H+ -> NH3 + UMP | cytosol | 3.5.4.12 | - | -
NAD kinase (GTP) | NAD + GTP -> NADP + GDP | cytosol | 2.7.1.23 | - | -
NAD kinase (dGTP) | NAD + dGTP -> NADP + dGDP | cytosol | 2.7.1.23 | - | -
NAD kinase (dTTP) | NAD + TTP -> NADP + dTDP | cytosol | 2.7.1.23 | - | -
cob(I)alamin adenosyltransferase | H2O + ATP + Cbl <-> Phosphate + PPi + Calomide | cytosol | 2.5.1.17 | - | -
Phosphatidylserine syntase (Ecoli) | L-Serine + CDP-diacylglycerol -> CMP + phosphatidylserine (Ecoli) | cytosol | 2.7.8.8 | - | -
Phosphatidylserine decarboxylase (Ecoli) | H+ + phosphatidylserine (Ecoli) -> CO2 + Phosphatidylethanolamine (Ecoli) | cytosol | 4.1.1.65 | - | -
CDP-glycerol:poly(glycerophosphate) glycerophosphotransferase | 45 CDPglycerol + N-Acetyl-beta-D-mannosaminyl-1,4-N-acetyl-D- glucosaminyldiphosphoundecaprenol -> 45 CMP + Prenol-45n teichoic acid | cytosol | 2.7.8.12 | - | -
Poly(glycerol-phosphate) alpha-glucosyltransferase | 45 UDP-glucose + Prenol-45n teichoic acid -> 45 UDP + Prenol-45n teichoic acid-glucose substituted | cytosol | 2.4.1.52 | - | -
Teichoic acid (unsubstituted) export | Prenol-45n teichoic acid + Peptidoglycan polymer (n-1 subunits) -> Undecaprenylphosphate + glycerol teichoic acid (n=45), linked, unsubstituted | cytosol | 3.6.3.40 | - | -
Teichoic acid (D-alanine substituted) export | Prenol-45n teichoic acid-alanine substituted + Peptidoglycan polymer (n-1 subunits) -> Undecaprenylphosphate + glycerol teichoic acid (n=45), linked, D-ala substituted | cytosol | 3.6.3.40 | - | -
palmitoyl-glycerol-3-phosphate O-acyltransferase | Glycerol-3-phosphate + Palmitoyl-CoA -> CoA + 1-hexadecanoyl-sn-glycerol 3-phosphate | cytosol | 2.3.1.15 | - | -
isoheptadecanoyl-glycerol-3-phosphate O-acyltransferase | Glycerol-3-phosphate + fa11coa -> CoA + 1-isoheptadecanoyl-sn-glycerol 3-phosphate | cytosol | 2.3.1.15 | - | -
isoheptadecanoyl-1-acylglycerol-3-phosphate O-acyltransferase | fa11coa + 1-isoheptadecanoyl-sn-glycerol 3-phosphate -> CoA + 1,2-diisoheptadecanoyl-sn-glycerol 3-phosphate | cytosol | 2.3.1.51 | - | -
anteisoheptadecanoyl-glycerol-3-phosphate O-acyltransferase | Glycerol-3-phosphate + fa12coa -> CoA + 1-anteisoheptadecanoyl-sn-glycerol 3-phosphate | cytosol | 2.3.1.15 | - | -
anteisoheptadecanoyl-1-acylglycerol-3-phosphate O-acyltransferase | fa12coa + 1-anteisoheptadecanoyl-sn-glycerol 3-phosphate -> CoA + 1,2-dianteisoheptadecanoyl-sn-glycerol 3-phosphate | cytosol | 2.3.1.51 | - | -
isotetradecanoyl-glycerol-3-phosphate O-acyltransferase | Glycerol-3-phosphate + fa1coa -> CoA + 1-isotetradecanoyl-sn-glycerol 3-phosphate | cytosol | 2.3.1.15 | - | -
isotetradecanoyl-1-acylglycerol-3-phosphate O-acyltransferase | fa1coa + 1-isotetradecanoyl-sn-glycerol 3-phosphate -> CoA + 1,2-diisotetradecanoyl-sn-glycerol 3-phosphate | cytosol | 2.3.1.51 | - | -
isopentadecanoyl-glycerol-3-phosphate O-acyltransferase | Glycerol-3-phosphate + fa3coa -> CoA + 1-isopentadecanoyl-sn-glycerol 3-phosphate | cytosol | 2.3.1.15 | - | -
isopentadecanoyl-1-acylglycerol-3-phosphate O-acyltransferase | fa3coa + 1-isopentadecanoyl-sn-glycerol 3-phosphate -> CoA + 1,2-diisopentadecanoyl-sn-glycerol 3-phosphate | cytosol | 2.3.1.51 | - | -
anteisopentadecanoyl-glycerol-3-phosphate O-acyltransferase | Glycerol-3-phosphate + fa4coa -> CoA + 1-anteisopentadecanoyl-sn-glycerol 3-phosphate | cytosol | 2.3.1.15 | - | -
anteisopentadecanoyl-1-acylglycerol-3-phosphate O-acyltransferase | fa4coa + 1-anteisopentadecanoyl-sn-glycerol 3-phosphate -> CoA + 1,2-dianteisopentadecanoyl-sn-glycerol 3-phosphate | cytosol | 2.3.1.51 | - | -
isohexadecanoyl-glycerol-3-phosphate O-acyltransferase | Glycerol-3-phosphate + fa6coa -> CoA + 1-isohexadecanoyl-sn-glycerol 3-phosphate | cytosol | 2.3.1.15 | - | -
isohexadecanoyl-1-acylglycerol-3-phosphate O-acyltransferase | fa6coa + 1-isohexadecanoyl-sn-glycerol 3-phosphate -> CoA + 1,2-diisohexadecanoyl-sn-glycerol 3-phosphate | cytosol | 2.3.1.51 | - | -
isoheptadecanoyl-phosphatidylserine decarboxylase | CO2 + Diisoheptadecanoylphosphatidylethanolamine -> 2 H+ + Diisoheptadecanoylphosphatidylserine | cytosol | 4.1.1.65 | - | -
anteisoheptadecanoyl-phosphatidylserine decarboxylase | CO2 + Dianteisoheptadecanoylphosphatidylethanolamine -> 2 H+ + Dianteisoheptadecanoylphosphatidylserine | cytosol | 4.1.1.65 | - | -
isotetradecanoyl-phosphatidylserine decarboxylase | CO2 + Diisotetradecanoylphosphatidylethanolamine -> 2 H+ + Diisotetradecanoylphosphatidylserine | cytosol | 4.1.1.65 | - | -
isopentadecanoyl-phosphatidylserine decarboxylase | CO2 + Diisopentadecanoylphosphatidylethanolamine -> 2 H+ + Diisopentadecanoylphosphatidylserine | cytosol | 4.1.1.65 | - | -
anteisopentadecanoyl-phosphatidylserine decarboxylase | CO2 + Dianteisopentadecanoylphosphatidylethanolamine -> 2 H+ + Dianteisopentadecanoylphosphatidylserine | cytosol | 4.1.1.65 | - | -
isohexadecanoyl-phosphatidylserine decarboxylase | CO2 + Diisohexadecanoylphosphatidylethanolamine -> 2 H+ + Diisohexadecanoylphosphatidylserine | cytosol | 4.1.1.65 | - | -
isoheptadecanoyl-Diacylglycerol kinase | ATP + 1,2-Diisoheptadecanoyl-sn-glycerol -> ADP + 1,2-diisoheptadecanoyl-sn-glycerol 3-phosphate | cytosol | 2.7.1.107 | - | -
anteisoheptadecanoyl-Diacylglycerol kinase | ATP + 1,2-Dianteisoheptadecanoyl-sn-glycerol -> ADP + 1,2-dianteisoheptadecanoyl-sn-glycerol 3-phosphate | cytosol | 2.7.1.107 | - | -
isotetradecanoyl-Diacylglycerol kinase | ATP + 1,2-Diisotetradecanoyl-sn-glycerol -> ADP + 1,2-diisotetradecanoyl-sn-glycerol 3-phosphate | cytosol | 2.7.1.107 | - | -
isopentadecanoyl-Diacylglycerol kinase | ATP + 1,2-Diisopentadecanoyl-sn-glycerol -> ADP + 1,2-diisopentadecanoyl-sn-glycerol 3-phosphate | cytosol | 2.7.1.107 | - | -
anteisopentadecanoyl-Diacylglycerol kinase | ATP + 1,2-Dianteisopentadecanoyl-sn-glycerol -> ADP + 1,2-dianteisopentadecanoyl-sn-glycerol 3-phosphate | cytosol | 2.7.1.107 | - | -
isohexadecanoyl-Diacylglycerol kinase | ATP + 1,2-Diisohexadecanoyl-sn-glycerol -> ADP + 1,2-diisohexadecanoyl-sn-glycerol 3-phosphate | cytosol | 2.7.1.107 | - | -
palmitoyl-lipoteichoic acid synthesis (n=24), linked, unsubstituted | 24 CDPglycerol + Diglucosyl-1,2 dipalmitoylglycerol -> 24 CMP + Palmitoyllipoteichoic acid (n=24), linked, unsubstituted | cytosol | 2.7.8.12 | - | -
palmitoyl-lipoteichoic acid synthesis (n=24), linked, glucose substituted | 24 UDP-glucose + Palmitoyllipoteichoic acid (n=24), linked, unsubstituted -> 24 UDP + Palmitoyllipoteichoic acid (n=24), linked, glucose substituted | cytosol | 2.4.1.52 | - | -
myristoyl-lipoteichoic acid synthesis (n=24), linked, unsubstituted | 24 CDPglycerol + Diglucosyl-1,2 dimyristoylglycerol -> 24 CMP + Myristoyllipoteichoic acid (n=24), linked, unsubstituted | cytosol | 2.7.8.12 | - | -
myristoyl-lipoteichoic acid synthesis (n=24), linked, glucose substituted | 24 UDP-glucose + Myristoyllipoteichoic acid (n=24), linked, unsubstituted -> 24 UDP + Myristoyllipoteichoic acid (n=24), linked, glucose substituted | cytosol | 2.4.1.52 | - | -
stearoyl-lipoteichoic acid synthesis (n=24), linked, unsubstituted | 24 CDPglycerol + Diglucosyl-1,2 distearoylglycerol -> 24 CMP + Stearoyllipoteichoic acid (n=24), linked, unsubstituted | cytosol | 2.7.8.12 | - | -
stearoyl-lipoteichoic acid synthesis (n=24), linked, glucose substituted | 24 UDP-glucose + Stearoyllipoteichoic acid (n=24), linked, unsubstituted -> 24 UDP + Stearoyllipoteichoic acid (n=24), linked, glucose substituted | cytosol | 2.4.1.52 | - | -
isoheptadecanoyl-lipoteichoic acid synthesis (n=24), linked, unsubstituted | 24 CDPglycerol + Diglucosyl-1,2 diisoheptadecanoylglycerol -> 24 CMP + Isoheptadecanoyllipoteichoic acid (n=24), linked, unsubstituted | cytosol | 2.7.8.12 | - | -
isoheptadecanoyl-lipoteichoic acid synthesis (n=24), linked, glucose substituted | 24 UDP-glucose + Isoheptadecanoyllipoteichoic acid (n=24), linked, unsubstituted -> 24 UDP + Isoheptadecanoyllipoteichoic acid (n=24), linked, glucose substituted | cytosol | 2.4.1.52 | - | -
anteisoheptadecanoyl-lipoteichoic acid synthesis (n=24), linked, unsubstituted | 24 CDPglycerol + Diglucosyl-1,2 dianteisoheptadecanoylglycerol -> 24 CMP + Anteisoheptadecanoyllipoteichoic acid (n=24), linked, unsubstituted | cytosol | 2.7.8.12 | - | -
anteisoheptadecanoyl-lipoteichoic acid synthesis (n=24), linked, glucose substituted | 24 UDP-glucose + Anteisoheptadecanoyllipoteichoic acid (n=24), linked, unsubstituted -> 24 UDP + Anteisoheptadecanoyllipoteichoic acid (n=24), linked, glucose substituted | cytosol | 2.4.1.52 | - | -
isotetradecanoyl-lipoteichoic acid synthesis (n=24), linked, unsubstituted | 24 CDPglycerol + Diglucosyl-1,2 diisotetradecanoylglycerol -> 24 CMP + Isotetradecanoyllipoteichoic acid (n=24), linked, unsubstituted | cytosol | 2.7.8.12 | - | -
isotetradecanoyl-lipoteichoic acid synthesis (n=24), linked, glucose substituted | 24 UDP-glucose + Isotetradecanoyllipoteichoic acid (n=24), linked, unsubstituted -> 24 UDP + Isotetradecanoyllipoteichoic acid (n=24), linked, glucose substituted | cytosol | 2.4.1.52 | - | -
isopentadecanoyl-lipoteichoic acid synthesis (n=24), linked, unsubstituted | 24 CDPglycerol + Diglucosyl-1,2 diisopentadecanoylglycerol -> 24 CMP + Isopentadecanoyllipoteichoic acid (n=24), linked, unsubstituted | cytosol | 2.7.8.12 | - | -
isopentadecanoyl-lipoteichoic acid synthesis (n=24), linked, glucose substituted | 24 UDP-glucose + Isopentadecanoyllipoteichoic acid (n=24), linked, unsubstituted -> 24 UDP + Isopentadecanoyllipoteichoic acid (n=24), linked, glucose substituted | cytosol | 2.4.1.52 | - | -
anteisopentadecanoyl-lipoteichoic acid synthesis (n=24), linked, unsubstituted | 24 CDPglycerol + Diglucosyl-1,2 dianteisopentadecanoylglycerol -> 24 CMP + Anteisopentadecanoyllipoteichoic acid (n=24), linked, unsubstituted | cytosol | 2.7.8.12 | - | -
anteisopentadecanoyl-lipoteichoic acid synthesis (n=24), linked, glucose substituted | 24 UDP-glucose + Anteisopentadecanoyllipoteichoic acid (n=24), linked, unsubstituted -> 24 UDP + Anteisopentadecanoyllipoteichoic acid (n=24), linked, glucose substituted | cytosol | 2.4.1.52 | - | -
isohexadecanoyl-lipoteichoic acid synthesis (n=24), linked, unsubstituted | 24 CDPglycerol + Diglucosyl-1,2 diisohexadecanoylglycerol -> 24 CMP + Isohexadecanoyllipoteichoic acid (n=24), linked, unsubstituted | cytosol | 2.7.8.12 | - | -
isohexadecanoyl-lipoteichoic acid synthesis (n=24), linked, glucose substituted | 24 UDP-glucose + Isohexadecanoyllipoteichoic acid (n=24), linked, unsubstituted -> 24 UDP + Isohexadecanoyllipoteichoic acid (n=24), linked, glucose substituted | cytosol | 2.4.1.52 | - | -
S-Adenosyl-L-methionine:tRNA (uracil-5-)-methyltransferase | S-Adenosyl-L-methionine + tRNA uridine -> S-Adenosyl-homocysteine + H+ + tRNA containing thymine | cytosol | 2.1.1.35 | - | -
S-Adenosyl-L-methionine:tRNA (guanine-N1-)-methyltransferase | S-Adenosyl-L-methionine + tRNA guanine -> S-Adenosyl-homocysteine + H+ + tRNA containing N1-methylguanine | cytosol | 2.1.1.31 | - | -
S-Adenosyl-L-methionine:tRNA (guanine-N7-)-methyltransferase | S-Adenosyl-L-methionine + tRNA guanine -> S-Adenosyl-homocysteine + tRNA containing N7-methylguanine | cytosol | 2.1.1.33 | - | -
rxn11599 | H2O + Penicillin G -> H+ + Benzylpenicilloic acid | cytosol | 3.5.2.6 | - | -
S-Adenosyl-L-methionine:tRNA (uracil-5-)-methyltransferase | S-Adenosyl-L-methionine + tRNA UpsiC -> S-Adenosyl-homocysteine + H+ + tRNA TpsiC | cytosol | 2.1.1.35 | - | -
ferrochelatase | Fe2+ + Protoporphyrin <-> Heme + 2 H+ | cytosol | - | - | -
3-Hydroxybutyryl-CoA-hydratase | H2O + Crotonyl-CoA <-> 3-Hydroxybutyryl-CoA | cytosol | - | - | -
3-Hydroxybutyryl-CoA-reductase | NAD + 3-Hydroxybutyryl-CoA <-> NADH + H+ + Acetoacetyl-CoA | cytosol | - | - | -
ferredoxin-NADP reductase | NADP + H+ + ferrodoxin (reduced form 4:2) <-> NADPH + ferrodoxin (oxidized form 4:2) | cytosol | 1.18.1.2 | - | -
NADH dehydrogenase (methylmenaquinone7 & no proton) | NADH + H+ + methylmenaquinone 7 -> NAD + methymenaquinol 7 | cytosol | 1.6.99.3 | - | -
proline oxidase | L-Proline + Ubiquinone-8 -> H+ + 1-Pyrroline-5-carboxylate + Ubiquinol-8 | cytosol | 1.5.1.2 | - | -
Peptidoglycan subunit synthesis | 2 Undecaprenyl-diphospho-N-acetylmuramoyl--N-acetylglucosamine-L-ala-D-glu-meso-2-6-diaminopimeloyl-D-ala-D-ala -> 2 H+ + 2 Bactoprenyl diphosphate + two linked disacharide pentapeptide murein units (uncrosslinked, middle of chain) | cytosol | - | - | -
[enzyme]-S-sulfanylcysteine:tRNA-uridine sulfurtransferase(ATP-hydrolysing) | ATP + tRNA uridine + C15812 <-> PPi + AMP + C15811 + tRNA containing s2U | cytosol | 2.8.1.4 | - | -
AMP,sulfite:(acceptor) oxidoreductase | AMP + Cytochrome c3+ + Selenite -> 2 H+ + Cytochrome c2+ + Adenylylselenate | cytosol | 1.8.99.2 | - | -
AMP,sulfite:(acceptor) oxidoreductase | 2 Cytochrome c2+ + Adenylylselenate -> AMP + 2 Cytochrome c3+ + Selenite | cytosol | 1.8.99.2 | - | -
ATP:adenylylsulfate 3'-phosphotransferase | ATP + Adenylylselenate <-> ADP + H+ + 3'-Phosphoadenylylselenate | cytosol | 2.7.1.25 | - | -
ATP:[protein]-L-tyrosine O-phosphotransferase (receptor-type) | ATP + Protein tyrosine -> ADP + Protein tyrosine phosphate | cytosol | 2.7.10.1, 2.7.10.2, 2.7.12.1, 2.7.12.2 | - | -
Protein-tyrosine-phosphate phosphohydrolase | H2O + Protein tyrosine phosphate -> Phosphate + H+ + Protein tyrosine | cytosol | 3.1.3.48 | - | -